# Amino sugar and nucleotide sugar metabolism - Mucilaginibacter mali
KEGG pathway mmab00520
Organism: Mucilaginibacter mali (Prokaryotes > Bacteria > Bacteroidota > Mucilaginibacter)
Derived from the reference map by orthology, which does not show that the pathway is active here.
Class: Metabolism > Glycan biosynthesis and metabolism

GDP-Man biosynthesis, Fru-6P => GDP-Man (module M01000, complete in this genome):
(1) D-Fructose 6-phosphate <=> D-Mannose 6-phosphate. D-Mannose 6-phosphate <=> D-Fructose 6-phosphate (R00772, EC 5.3.1.8). Catalysed by mannose-6-phosphate isomerase: HQ865_06960.
(2) D-Mannose 6-phosphate <=> D-Mannose 1-phosphate (R01818, EC 5.4.2.8). Catalysed by phosphomannomutase: glmM (HQ865_12600).
(3) D-Mannose 1-phosphate <=> GDP-mannose. GTP + D-Mannose 1-phosphate <=> Diphosphate + GDP-mannose (R00885, EC 2.7.7.13). Catalysed by mannose-1-phosphate guanylyltransferase: HQ865_08985.

UDP-MurNAc biosynthesis, Fru-6P => UDP-MurNAc (module M00995, partly present):
(1) D-Fructose 6-phosphate => D-Glucosamine 6-phosphate. L-Glutamine + D-Fructose 6-phosphate <=> L-Glutamate + D-Glucosamine 6-phosphate (R00768, EC 2.6.1.16). Catalysed by glutamine---fructose-6-phosphate transaminase (isomerizing): glmS (HQ865_19240).
(2) D-Glucosamine 6-phosphate <=> alpha-D-Glucosamine 1-phosphate. Reaction R02060. No gene is listed for this step.
(3) alpha-D-Glucosamine 1-phosphate => N-Acetyl-alpha-D-glucosamine 1-phosphate. Reaction R05332. No gene is listed for this step.
(4) N-Acetyl-alpha-D-glucosamine 1-phosphate => UDP-N-acetyl-alpha-D-glucosamine. Reaction R00416. No gene is listed for this step.
(5) UDP-N-acetyl-alpha-D-glucosamine => UDP-N-acetyl-3-(1-carboxyvinyl)-D-glucosamine. Phosphoenolpyruvate + UDP-N-acetyl-alpha-D-glucosamine <=> UDP-N-acetyl-3-(1-carboxyvinyl)-D-glucosamine + Orthophosphate (R00660, EC 2.5.1.7). Catalysed by UDP-N-acetylglucosamine 1-carboxyvinyltransferase: murA (HQ865_10270).
(6) UDP-N-acetyl-3-(1-carboxyvinyl)-D-glucosamine => UDP-N-acetylmuramate. UDP-N-acetylmuramate + NAD+ <=> UDP-N-acetyl-3-(1-carboxyvinyl)-D-glucosamine + NADH + H+ (R03191, EC 1.3.1.98). Catalysed by UDP-N-acetylmuramate dehydrogenase: murB (HQ865_18710). Alternatively: UDP-N-acetylmuramate + NADP+ <=> UDP-N-acetyl-3-(1-carboxyvinyl)-D-glucosamine + NADPH + H+ (R03192, EC 1.3.1.98). Catalysed by UDP-N-acetylmuramate dehydrogenase: murB.

UDP-Xyl/L-Ara biosynthesis, UDP-Glc => UDP-Xyl => UDP-L-Ala (module M00997, partly present):
(1) UDP-glucose => UDP-glucuronate. UDP-glucose + H2O + 2 NAD+ <=> UDP-glucuronate + 2 NADH + 2 H+ (R00286, EC 1.1.1.22). Catalysed by UDPglucose 6-dehydrogenase: HQ865_24105.
(2) UDP-glucuronate => UDP-D-xylose. UDP-glucuronate <=> UDP-D-xylose + CO2 (R01384, EC 4.1.1.35). Catalysed by UDP-glucuronate decarboxylase: HQ865_17535.
(3) UDP-D-xylose <=> UDP-L-arabinose. Reaction R01473. No gene is listed for this step.

Further reactions:
* 1,6-Anhydro-N-acetyl-beta-muramate => N-Acetylmuramic acid 6-phosphate. ATP + 1,6-Anhydro-N-acetyl-beta-muramate + H2O <=> ADP + N-Acetylmuramic acid 6-phosphate (R12755, EC 2.7.1.170). Catalysed by anhydro-N-acetylmuramic acid kinase: HQ865_18310.
* alpha-D-Glucose => alpha-D-Glucose 6-phosphate. Polyphosphate + alpha-D-Glucose <=> Polyphosphate + alpha-D-Glucose 6-phosphate (R02189, EC 2.7.1.63). Catalysed by polyphosphate glucokinase: HQ865_14560.
* alpha-D-Galactose => alpha-D-Galactose 1-phosphate. ATP + alpha-D-Galactose <=> ADP + alpha-D-Galactose 1-phosphate (R01092, EC 2.7.1.6). Catalysed by galactokinase: HQ865_07780.
* UDP-glucose <=> UDP-alpha-D-galactose (R00291, EC 5.1.3.2). Catalysed by UDP-glucose 4-epimerase: galE (HQ865_15465), galE (HQ865_24115).
* D-Glucosamine 6-phosphate => D-Fructose 6-phosphate. D-Glucosamine 6-phosphate + H2O <=> D-Fructose 6-phosphate + Ammonia (R00765, EC 3.5.99.6). Catalysed by glucosamine-6-phosphate deaminase: nagB (HQ865_15475), nagB (HQ865_18315).
* Chitin => N-Acetyl-D-glucosamine. Chitin + H2O <=> N-Acetyl-D-glucosamine + Chitin (R01206, EC 3.2.1.14). Catalysed by chitinase: HQ865_09095; basic endochitinase B: HQ865_02885.
* N-Acetyl-D-glucosamine 6-phosphate => D-Glucosamine 6-phosphate. N-Acetyl-D-glucosamine 6-phosphate + H2O <=> D-Glucosamine 6-phosphate + Acetate (R02059, EC 3.5.1.25). Catalysed by N-acetylglucosamine-6-phosphate deacetylase: nagA (HQ865_23070).
* Chitin => Chitobiose. Chitin + H2O <=> Chitobiose + Chitin (R02334, EC 3.2.1.14). Catalysed by chitinase: HQ865_09095; basic endochitinase B: HQ865_02885.
* Chitobiose => N-Acetyl-D-glucosamine. Chitobiose + H2O <=> 2 N-Acetyl-D-glucosamine (R00022, EC 3.2.1.52). Catalysed by beta-N-acetylhexosaminidase: HQ865_17205; hexosaminidase: HQ865_08705, HQ865_19985.
* N-Acetylmuramic acid 6-phosphate <=> N-Acetyl-D-glucosamine 6-phosphate. (R)-Lactate + N-Acetyl-D-glucosamine 6-phosphate <=> N-Acetylmuramic acid 6-phosphate + H2O (R08555, EC 4.2.1.126). Catalysed by N-acetylmuramic acid 6-phosphate etherase: murQ (HQ865_17085).
* alpha-D-Glucose 6-phosphate <=> beta-D-Fructose 6-phosphate (R02740, EC 5.3.1.9). Catalysed by glucose-6-phosphate isomerase: pgi (HQ865_14700).
* alpha-D-Glucose 6-phosphate <=> D-Fructose 6-phosphate (R13199, EC 5.3.1.9). Catalysed by glucose-6-phosphate isomerase: pgi.
* D-Glucose 1-phosphate <=> ADP-glucose. ATP + D-Glucose 1-phosphate <=> Diphosphate + ADP-glucose (R00948, EC 2.7.7.27). Catalysed by glucose-1-phosphate adenylyltransferase: HQ865_21735.
* D-Glucose 1-phosphate <=> CDP-glucose. CTP + D-Glucose 1-phosphate <=> Diphosphate + CDP-glucose (R00956, EC 2.7.7.33). Catalysed by glucose-1-phosphate cytidylyltransferase: rfbF (HQ865_17545).
* 1,4-beta-D-Xylan => D-Xylose. D-Xylose + 1,4-beta-D-Xylan <=> 1,4-beta-D-Xylan + H2O (R01433, EC 3.2.1.37). Catalysed by xylan 1,4-beta-xylosidase: HQ865_04385, HQ865_10520, HQ865_13365, HQ865_13490.
* Arabinan => L-Arabinose. Arabinan + H2O <=> Arabinan + L-Arabinose (R01762, EC 3.2.1.55). Catalysed by alpha-L-arabinofuranosidase: HQ865_08375, HQ865_11405, HQ865_20115.
* D-Mannose => D-Mannose 6-phosphate. Protein N(pi)-phospho-L-histidine + D-Mannose <=> Protein histidine + D-Mannose 6-phosphate (R02630, EC 2.7.1.191). Catalysed by mannose PTS system EIIC component: HQ865_12615.
* GDP-L-fucose <=> GDP-4-dehydro-6-deoxy-D-mannose. GDP-L-fucose + NADP+ <=> GDP-4-dehydro-6-deoxy-D-mannose + NADPH + H+ (R05692, EC 1.1.1.271). Catalysed by GDP-L-fucose synthase: HQ865_17365.
* D-Fructose => D-Fructose 6-phosphate. ATP + D-Fructose <=> ADP + D-Fructose 6-phosphate (R00760, EC 2.7.1.4). Catalysed by fructokinase: HQ865_03200.

Other genes on the map:
* HQ865_03405: N-acetylneuraminate synthase family protein [K01654; EC 2.5.1.56]
* HQ865_06330: nucleotide sugar dehydrogenase [K02474; EC 1.1.1.136, 1.1.1.-]
* neuC (HQ865_06380): UDP-N-acetylglucosamine 2-epimerase (hydrolyzing) [K18429; EC 3.2.1.184]
* neuB (HQ865_06375): N-acetylneuraminate synthase [K18430; EC 2.5.1.101]
* gmd (HQ865_17370): GDP-mannose 4,6-dehydratase [K01711; EC 4.2.1.47]
* HQ865_06420: NAD-dependent epimerase/dehydratase family protein [K15856; EC 1.1.1.281]
* rfbG (HQ865_17540): CDP-glucose 4,6-dehydratase [K01709; EC 4.2.1.45]
* rfbH (HQ865_17515): lipopolysaccharide biosynthesis protein RfbH [K12452; EC 1.17.1.1]

Modules complete in this genome:
* GDP-Man biosynthesis, Fru-6P => GDP-Man (M01000)
